Coenzyme metabolism > NAD/NADP biosynthesis > Preiss-Handler salvage pathway > nicotinamidase (NIC)
Beta vulgaris, MapMan bin assignment (PLAZA 5.0)

Identifier: 7.9.2.1
Parent bin: Coenzyme metabolism > NAD/NADP biosynthesis > Preiss-Handler salvage pathway

Genes assigned to this bin (3):
- EL10Ac6g15202
- EL10Ac9g22066
- EL10Ac9g22960
